A KEGG organism pathway
Organism: Chiloscyllium plagiosum (whitespotted bambooshark) (Eukaryotes > Animals > other Vertebrates > Cartilaginous fishes)
Projected from a reference pathway through KEGG orthologs, so not all of it need apply to this organism.

## Reaction sequence 1
1) [Protein]-L-serine => (Xyl)1 (Ser)1. UDP-D-xylose + [Protein]-L-serine <=> UDP + G00154 (R05925, EC 2.4.2.26). Catalysed by protein xylosyltransferase: xylt1 (122560466), xylt2 (122561944).
2) (Xyl)1 (Ser)1 => (Gal)1 (Xyl)1 (Ser)1. UDP-D-galactose + G00154 <=> UDP + G00155 (R05926, EC 2.4.1.133). Catalysed by xylosylprotein 4-beta-galactosyltransferase: b4galt7 (122556825).
3) (Gal)1 (Xyl)1 (Ser)1 => (Gal)2 (Xyl)1 (Ser)1. UDP-D-galactose + G00155 <=> UDP + G00156 (R05927, EC 2.4.1.134). Catalysed by galactosylxylosylprotein 3-beta-galactosyltransferase: 122540307.
4) (Gal)2 (Xyl)1 (Ser)1 => (Gal)2 (GlcA)1 (Xyl)1 (Ser)1. UDP-D-glucuronate + G00156 <=> UDP + G00157 (R05928, EC 2.4.1.135). Catalysed by galactosylgalactosylxylosylprotein 3-beta-glucuronosyltransferase 3: b3gat3 (122543784).

## Reaction sequence 2
1) (Gal)2 (GlcA)1 (Xyl)1 (Ser)1 => (Gal)2 (GlcA)1 (GlcNAc)1 (Xyl)1 (Ser)1. UDP-N-acetyl-D-glucosamine + G00157 <=> UDP + G00162 (R05930, EC 2.4.1.223). Catalysed by alpha-1,4-N-acetylglucosaminyltransferase EXTL2: extl2 (122554523); alpha-1,4-N-acetylglucosaminyltransferase EXTL3: extl3 (122542486).
2) (Gal)2 (GlcA)1 (GlcNAc)1 (Xyl)1 (Ser)1 => (Gal)2 (GlcA)2 (GlcNAc)1 (Xyl)1 (Ser)1. UDP-D-glucuronate + G00162 <=> UDP + G00163 (R05935, EC 2.4.1.225). Catalysed by glucuronyl/N-acetylglucosaminyl transferase EXT1: 122549339, 122563602; glucuronyl/N-acetylglucosaminyl transferase EXT2: ext2 (122558076).
3) (Gal)2 (GlcA)2 (GlcNAc)1 (Xyl)1 (Ser)1 => (Gal)2 (GlcA)2 (GlcNAc)2 (Xyl)1 (Ser)1. UDP-N-acetyl-D-glucosamine + G00163 <=> UDP + G00164 (R05936, EC 2.4.1.224). Catalysed by alpha-1,4-N-acetylglucosaminyltransferase EXTL3: extl3.

## Further reactions
- G00164 + UDP-D-glucuronate <=> G00165 + UDP (R10138, EC 2.4.1.225). Catalysed by glucuronyl/N-acetylglucosaminyl transferase EXT1: 122549339, 122563602; glucuronyl/N-acetylglucosaminyl transferase EXT2: ext2.
- G00165 + UDP-N-acetyl-D-glucosamine <=> G13062 + UDP (R10139, EC 2.4.1.224). Catalysed by glucuronyl/N-acetylglucosaminyl transferase EXT1: 122549339, 122563602; glucuronyl/N-acetylglucosaminyl transferase EXT2: ext2.

## Other genes on the map
- ndst1b (122556451): bifunctional heparan sulfate N-deacetylase/N-sulfotransferase 1b [K02576; EC 3.5.1.-, 2.8.2.8]
- ndst2a (122541896): bifunctional heparan sulfate N-deacetylase/N-sulfotransferase 2 [K02577; EC 3.5.1.-, 2.8.2.8]
- 122553234: bifunctional heparan sulfate N-deacetylase/N-sulfotransferase 4-like isoform X1 [K02579; EC 3.5.1.-, 2.8.2.8]
- 122540910: D-glucuronyl C5-epimerase-like isoform X1 [K01793; EC 5.1.3.17]
- 122554150: heparan sulfate 2-O-sulfotransferase 1 isoform X1 [K02513; EC 2.8.2.-]
- 122555783: heparan-sulfate 6-O-sulfotransferase 1-like [K02514; EC 2.8.2.-]
- hs6st3b (122550556): heparan-sulfate 6-O-sulfotransferase 3-B [K08103; EC 2.8.2.-]
- hs3st1l1 (122561107): heparan sulfate glucosamine 3-O-sulfotransferase 1-like [K01024; EC 2.8.2.23]
- 122552176: heparan sulfate glucosamine 3-O-sulfotransferase 1-like [K01024; EC 2.8.2.23]
- hs3st2 (122560395): heparan sulfate glucosamine 3-O-sulfotransferase 2-like [K07808; EC 2.8.2.29]
- hs3st3l (122562018): heparan sulfate (glucosamine) 3-O-sulfotransferase 3-like [K07809; EC 2.8.2.30]
- 122562048: heparan sulfate glucosamine 3-O-sulfotransferase 3B1-like [K07809; EC 2.8.2.30]
- 122562344: heparan sulfate glucosamine 3-O-sulfotransferase 3A1-like [K07809; EC 2.8.2.30]
- 122545831: heparan sulfate glucosamine 3-O-sulfotransferase 5 [K08104; EC 2.8.2.23]

## Compounds on the reference map, across all species
Acetate; 3'-Phosphoadenylyl sulfate; Adenosine 3',5'-bisphosphate; [Protein]-L-serine; (Xyl)1 (Ser)1; (Gal)1 (Xyl)1 (Ser)1; (Gal)2 (Xyl)1 (Ser)1; (Gal)2 (GlcA)1 (Xyl)1 (Ser)1; (Gal)2 (GlcA)1 (GlcNAc)1 (Xyl)1 (Ser)1; (Gal)2 (GlcA)2 (GlcNAc)1 (Xyl)1 (Ser)1; (Gal)2 (GlcA)2 (GlcNAc)2 (Xyl)1 (Ser)1

This pathway is Glycosaminoglycan biosynthesis - heparan sulfate / heparin - Chiloscyllium plagiosum (whitespotted bambooshark).
KEGG pathway cpla00534
Class: Metabolism > Glycan biosynthesis and metabolism

Heparan sulfate (HS) and heparin (Hep) are glycosaminoglycans with repeating disaccharide units that consist of alternating residues of alpha-D-glucosamine (GlcN) and uronic acid, the latter being either beta-D-glucuronic acid (GlcA) or alpha-L-iduronic acid (IdoA). In these sugar residues, sulfation modification may be performed at various positions. Structural studies show that Hep possesses a higher degree of sulfation than HS. The biosynthesis of HS/Hep occurs with the addition of the first GlcNAc residue by EXTL3 glycosyltransferase after completion of tetrasaccharide linkage region attached to serine residue of a core protein. The chain polymeraization is then catalyzed by EXT1 and EXT2 transferases. As the chain polymerizes, HS/Hep undergoes a series of modification reactions including N-deacetylation, N-sulfation, epimerization, and subsequently O-sulfation. As final products of biosynthesis, HS is present in the form of hepran sulfate proteoglycan (HSPG) whereas Hep exists as a sugar chain without a core protein. The proteoglycan families with HS, as well as CS (chondroitin sulfate), DS (dermatan sulfate), and KS (keratan sulfate), are composed of two main types depending on the subcellular locations: cell membrane and extracellular matrix. HS/Hep has been shown to bind to a variety of molecules, such as growth factors, chemokines, morphogens, and extracellular matrix components.

## Modules complete in this genome
- Glycosaminoglycan biosynthesis, linkage tetrasaccharide (M00057)
- Glycosaminoglycan biosynthesis, heparan sulfate backbone (M00059)

## Related pathways
- Glycosaminoglycan degradation
